Organism: Parasutterella muris. Proteins placed by automatic annotation (unreviewed entries).

Sub-pathway: 2-oxobutanoate from L-threonine
Step 1 of 1: threonine ammonia-lyase (EC 4.3.1.19). Genes: ilvA (E5987_00990, A0A6L6YG21)
  L-threonine = 2-oxobutanoate + NH4(+) [RHEA:22108]

Sub-pathway: L-isoleucine from 2-oxobutanoate
Step 1 of 4: acetolactate synthase (EC 2.2.1.6). Genes: ilvB (E5987_00385, A0A6L6YFS0), ilvN (E5987_00380, A0A6L6YG50)
  2 pyruvate + H(+) = (2S)-2-acetolactate + CO2 [RHEA:25249]
Step 2 of 4: ketol-acid reductoisomerase (NADP(+)) (EC 1.1.1.86); ketol-acid reductoisomerase [NAD(P)(+)] (EC 1.1.1.383). Genes: ilvC (E5987_00375, A0A6L6YDX0)
  (2R)-2,3-dihydroxy-3-methylbutanoate + NADP(+) = (2S)-2-acetolactate + NADPH + H(+) [RHEA:22068]
  (2R,3R)-2,3-dihydroxy-3-methylpentanoate + NADP(+) = (S)-2-ethyl-2-hydroxy-3-oxobutanoate + NADPH + H(+) [RHEA:13493]
Step 3 of 4: dihydroxy-acid dehydratase (EC 4.2.1.9). Genes: ilvD (E5987_02315, A0A6L6YLP3)
  (2R,3R)-2,3-dihydroxy-3-methylpentanoate = (S)-3-methyl-2-oxopentanoate + H2O [RHEA:27694]
  (2R)-2,3-dihydroxy-3-methylbutanoate = 3-methyl-2-oxobutanoate + H2O [RHEA:24809]
Step 4 of 4: branched-chain-amino-acid transaminase (EC 2.6.1.42). Genes: E5987_10540 (A0A6L6YJ12)
  L-leucine + 2-oxoglutarate = 4-methyl-2-oxopentanoate + L-glutamate [RHEA:18321]
  L-valine + 2-oxoglutarate = 3-methyl-2-oxobutanoate + L-glutamate [RHEA:24813]
  L-isoleucine + 2-oxoglutarate = (S)-3-methyl-2-oxopentanoate + L-glutamate [RHEA:24801]

Pathway: L-isoleucine biosynthesis (amino-acid biosynthesis) in Parasutterella muris.
